Urea cycle in [Bacillus] selenitireducens MLS10

Class: Nitrogen metabolism. Proteins placed by automatic annotation (unreviewed entries).

Sub-pathway: L-ornithine and urea from L-arginine
Step 1 of 1: arginase (EC 3.5.3.1). Genes: Bsel_0523 (D6XXY6)
  L-arginine + H2O = urea + L-ornithine [RHEA:20569]
